# Protein homeostasis > ubiquitin-proteasome system > ubiquitin-fold protein conjugation > SUMO conjugation (sumoylation) > SUMO chain-forming-ligase E4 enzyme (PIAL)

Organism: Vaccinium macrocarpon
Source: MapMan bin assignment (PLAZA 5.0)

Genes assigned to this bin (1):
- vmacro11412

Identifier: 19.2.2.2.5
Parent bin: Protein homeostasis > ubiquitin-proteasome system > ubiquitin-fold protein conjugation > SUMO conjugation (sumoylation)
